Protein processing in endoplasmic reticulum - Amaranthus tricolor (tampala)
KEGG pathway atri04141
Organism: Amaranthus tricolor (tampala) (Eukaryotes > Plants > Eudicots > Amaranth family)
Genes are placed on KEGG's reference pathway by orthology. The organism may not use every step.
Class: Genetic Information Processing > Folding, sorting and degradation

The endoplasmic reticulum (ER) is a subcellular organelle where proteins are folded with the help of lumenal chaperones. Newly synthesized peptides enter the ER via the sec61 pore and are glycosylated. Correctly folded proteins are packaged into transport vesicles that shuttle them to the Golgi complex. Misfolded proteins are retained within the ER lumen in complex with molecular chaperones. Proteins that are terminally misfolded bind to BiP and are directed toward degradation through the proteasome in a process called ER-associated degradation (ERAD). Accumulation of misfolded proteins in the ER causes ER stress and activates a signaling pathway called the unfolded protein response (UPR). In certain severe situations, however, the protective mechanisms activated by the UPR are not sufficient to restore normal ER function and cells die by apoptosis.

## Interactions and regulation (reference wiring, genes placed by orthology)
- Key: -> activation, -| inhibition, => induced expression, =| repressed expression, --- binding, -+- dissociation, ..> indirect effect, -/- lost interaction, ... state change.
- 130806710 [SEC13] group (130806710 [SEC13], 130815981 [SEC13], 130815982 [SEC13], 130815983 [SEC13], 130815984 [SEC13], 130802140 [SEC31], 130803624 [SEC31]) --- 130824017 [SEC23] group (130824017 [SEC23], 130809755 [SEC23], 130827797 [SEC23], 130814154 [SEC23], 130806998 [SEC24], 130802764 [SEC24], 130815220 [SEC24], 130803935 [SEC24]); 130821650 [SAR1]/130799120 [SAR1]/130828134 [SAR1]
- 130824043 [PREB]/130809746 [PREB] -> 130821650 [SAR1]/130799120 [SAR1]/130828134 [SAR1]
- 130828157 [ERO1L] -> 130805997 [PDIA1] group (130805997 [PDIA1], 130821194 [PDIA1], 130810183 [PDIA1], 130810447 [PDIA1], 130828551 [PDIA1], 130803473 [PDIA1], 130817449 [PDIA1], 130828128 [PDIA6], 130802744 [PDIA6])
- 130805589 [BCAP31] group (130805589 [BCAP31], 130806329 [BCAP31], 130823289 [BCAP31], 130808646 [BCAP31], 130824134 [BCAP31], 130827337 [BCAP31], 130813070 [BCAP31], 130815223 [BCAP31]) --- the complex of 130799112 [SSR1] group (130799112 [SSR1], 130803587 [SSR1], 130821262 [SSR2], 130809213 [SSR2], 130798366 [SSR2]) + 130824091 [SEC61A] group (130824091 [SEC61A], 130814709 [SEC61A], 130814947 [SEC61A], 130806836 [SEC61B], 130813822 [SEC61B], 130820197 [SEC61G], 130824205 [SEC61G], 130799946 [SEC61G])
- 130825517 [UBXN1_4] group (130825517 [UBXN1_4], 130823839 [UBXN6], 130805276 [NSFL1C], 130823937 [NSFL1C], 130815356 [NSFL1C]) --- 130824386 [VCP]/130812856 [VCP]/130815370 [VCP]
- 130799992 [NPLOC4] --- 130824386 [VCP]/130812856 [VCP]/130815370 [VCP]; 130824359 [UFD1]/130827096 [UFD1]

## Genes
- 130824091: uncharacterized protein LOC130824091 [K10956]
- 130814709: preprotein translocase subunit SECY, chloroplastic [K10956]
- 130814947: uncharacterized protein LOC130814947 [K10956]
- 130806836: protein transport protein Sec61 subunit beta-like [K09481]
- 130813822: protein transport protein Sec61 subunit beta-like isoform X1 [K09481]
- 130820197: protein transport protein Sec61 subunit gamma-1 [K07342]
- 130824205: protein transport protein Sec61 subunit gamma-1 [K07342]
- 130799946: protein transport protein Sec61 subunit gamma-1-like [K07342]
- 130828137: uncharacterized protein LOC130828137 isoform X1 [K12275]
- 130809866: dnaJ protein ERDJ2A [K09540]
- 130799011: dolichyl-diphosphooligosaccharide--protein glycosyltransferase subunit 1A isoform X1 [K12666]
- 130802663: dolichyl-diphosphooligosaccharide--protein glycosyltransferase subunit 1B [K12666]
- 130810293: dolichyl-diphosphooligosaccharide--protein glycosyltransferase subunit 2 [K12667]
- 130800492: dolichyl-diphosphooligosaccharide--protein glycosyltransferase subunit DAD1 [K12668]
- 130807785: dolichyl-diphosphooligosaccharide--protein glycosyltransferase 48 kDa subunit-like [K12670]
- 130828584: dolichyl-diphosphooligosaccharide--protein glycosyltransferase 48 kDa subunit-like [K12670]
- 130824373: dolichyl-diphosphooligosaccharide--protein glycosyltransferase subunit STT3B [K07151; EC 2.4.99.18]
- 130814673: dolichyl-diphosphooligosaccharide--protein glycosyltransferase subunit STT3A [K07151; EC 2.4.99.18]
- 130814643: probable dolichyl-diphosphooligosaccharide--protein glycosyltransferase subunit 3B [K19478]
- 130824449: uncharacterized protein LOC130824449 [K26501]
- 130815137: uncharacterized protein LOC130815137 [K26502]
- 130821804: mannosyl-oligosaccharide glucosidase GCS1-like [K01228; EC 3.2.1.106]
- 130797878: heat shock 70 kDa protein 17 [K09486]
- 130828798: luminal-binding protein 5-like [K09490; EC 5.6.1.10]
- 130802142: luminal-binding protein [K09490; EC 5.6.1.10]
- 130798202: dnaJ protein ERDJ3B [K09517]
- 130827628: dnaJ protein P58IPK homolog [K09523]
- 130805879: heat shock protein 90-6, mitochondrial [K09487]
- 130821081: heat shock protein 90-5, chloroplastic [K09487]
- 130810196: endoplasmin homolog [K09487]
- 130798961: endoplasmin homolog [K09487]
- 130828375: probable glucan 1,3-alpha-glucosidase [K05546; EC 3.2.1.207]
- 130802981: glucosidase 2 subunit beta-like [K08288]
- 130803543: glucosidase 2 subunit beta-like isoform X1 [K08288]
- 130797862: calnexin homolog [K08054]
- 130800454: calnexin homolog [K08054]
- 130797020: calreticulin-3-like isoform X1 [K08057]
- 130825073: calreticulin-like isoform X1 [K08057]
- 130825302: calreticulin-3 isoform X1 [K08057]
- 130828953: calreticulin [K08057]
- 130827870: mannosyl-oligosaccharide 1,2-alpha-mannosidase MNS1-like isoform X1 [K01230; EC 3.2.1.113]
- 130813704: mannosyl-oligosaccharide 1,2-alpha-mannosidase MNS1-like [K01230; EC 3.2.1.113]
- 130814479: mannosyl-oligosaccharide 1,2-alpha-mannosidase MNS3 [K23741; EC 3.2.1.209]
- 130824043: SEC12-like protein 1 [K14003]
- 130809746: SEC12-like protein 2 [K14003]
- 130821650: GTP-binding protein SAR1A-like [K07953; EC 3.6.5.-]
- 130799120: GTP-binding protein SAR1A-like [K07953; EC 3.6.5.-]
- 130828134: GTP-binding protein SAR1A [K07953; EC 3.6.5.-]
- 130806710: protein transport protein SEC13 homolog B-like [K14004]
- 130815981: protein transport protein SEC13 homolog B [K14004]
- 130815982: protein transport protein SEC13 homolog B-like [K14004]
- 130815983: protein transport protein SEC13 homolog B-like [K14004]
- 130815984: protein transport protein SEC13 homolog B-like [K14004]
- 130802140: protein transport protein SEC31 homolog B-like isoform X1 [K14005]
- 130803624: protein transport protein SEC31 homolog B isoform X1 [K14005]
- 130824017: protein transport protein SEC23 G [K14006]
- 130809755: protein transport protein SEC23 C [K14006]
- 130827797: protein transport protein SEC23 E-like [K14006]
- 130814154: protein transport protein SEC23 E-like [K14006]
- 130806998: protein transport protein SEC24 B-like [K14007]
- 130802764: protein transport protein SEC24 A-like [K14007]
- 130815220: protein transport protein SEC24 B-like [K14007]
- 130803935: protein transport protein SEC24 A-like [K14007]
- 130817292: UDP-glucose:glycoprotein glucosyltransferase [K11718; EC 2.4.1.-]
- 130798659: alpha-mannosidase I MNS5 isoform X1 [K10084]
- 130826558: alpha-mannosidase I MNS4 [K10085]
- 130805997: protein disulfide isomerase-like 1-4 [K09580; EC 5.3.4.1]
- 130821194: protein disulfide isomerase-like 1-6 [K09580; EC 5.3.4.1]
- 130810183: protein disulfide-isomerase [K09580; EC 5.3.4.1]
- 130810447: protein disulfide-isomerase 5-2 [K09580; EC 5.3.4.1]
- 130828551: protein disulfide-isomerase-like [K09580; EC 5.3.4.1]
- 130803473: protein disulfide isomerase-like 1-4 [K09580; EC 5.3.4.1]
- 130817449: protein disulfide-isomerase-like [K09580; EC 5.3.4.1]
- 130828128: protein disulfide-isomerase like 2-1 [K09584; EC 5.3.4.1]
- 130802744: protein disulfide isomerase-like 2-3 [K09584; EC 5.3.4.1]
- 130828157: endoplasmic reticulum oxidoreductin-1 [K10950; EC 1.8.4.-]
- 130816024: protein OS-9 homolog [K10088]
- 130799112: translocon-associated protein subunit alpha-like [K13249]
- 130803587: translocon-associated protein subunit alpha-like [K13249]
- 130821262: uncharacterized protein LOC130821262 [K13250]
- 130809213: uncharacterized protein LOC130809213 [K13250]
- 130798366: uncharacterized protein LOC130798366 [K13250]
- 130805589: uncharacterized protein LOC130805589 isoform X1 [K14009]
- 130806329: uncharacterized protein LOC130806329 isoform X1 [K14009]
- 130823289: uncharacterized protein LOC130823289 [K14009]
- 130808646: uncharacterized protein LOC130808646 [K14009]
- 130824134: uncharacterized protein LOC130824134 isoform X1 [K14009]
- 130827337: uncharacterized protein LOC130827337 isoform X1 [K14009]
- 130813070: uncharacterized protein LOC130813070 [K14009]
- 130815223: uncharacterized protein LOC130815223 [K14009]
- 130824157: derlin-2.2 [K13989]
- 130814623: derlin-2.2 [K13989]
- 130815828: derlin-1 [K13989]
- 130825517: uncharacterized protein LOC130825517 [K24348]
- 130823839: plant UBX domain-containing protein 2 [K14011]
- 130805276: plant UBX domain-containing protein 3-like [K14012]
- 130823937: plant UBX domain-containing protein 4-like [K14012]
- 130815356: plant UBX domain-containing protein 4-like isoform X1 [K14012]
- 130824386: cell division cycle protein 48 homolog [K13525]
- 130812856: cell division cycle protein 48 homolog [K13525]
- 130815370: cell division cycle protein 48 homolog [K13525]
- 130799992: NPL4-like protein 2 [K14015]
- 130824359: uncharacterized protein LOC130824359 isoform X1 [K14016]
- 130827096: uncharacterized protein LOC130827096 isoform X1 [K14016]
- 130820665: heat shock cognate 70 kDa protein-like [K03283]
- 130808339: stromal 70 kDa heat shock-related protein, chloroplastic-like [K03283]
- 130809056: stromal 70 kDa heat shock-related protein, chloroplastic [K03283]
- 130809966: stromal 70 kDa heat shock-related protein, chloroplastic-like [K03283]
- 130810444: heat shock 70 kDa protein-like [K03283]
- 130812928: heat shock 70 kDa protein [K03283]
- 130814315: heat shock cognate 70 kDa protein [K03283]
- 130802424: heat shock cognate 70 kDa protein 2-like [K03283]
- 130803997: heat shock cognate 70 kDa protein 2-like [K03283]
- 130804137: heat shock cognate 70 kDa protein 2 [K03283]
- 130827242: dnaJ protein homolog ANJ1-like [K09503]
- 130813228: dnaJ protein homolog ANJ1 [K09503]
- 130817508: dnaJ protein homolog [K09503]
- 130817509: dnaJ protein homolog [K09503]
- 130825864: chaperone protein dnaJ 49-like [K09518]
- 130817850: chaperone protein dnaJ 49-like [K09518]
- 130806561: heat shock protein 83-like [K04079]
- 130808031: heat shock cognate protein 80 [K04079]
- 130808033: heat shock cognate protein 80-like [K04079]
- 130825886: heat shock protein 83 [K04079]
- 130799671: hsp70 nucleotide exchange factor FES1-like isoform X1 [K09562]
- 130801568: uncharacterized protein LOC130801568 [K09562]
- 130804513: uncharacterized protein LOC130804513 [K09562]
- 130818762: class I heat shock protein-like [K13993]
- 130820778: small heat shock protein, chloroplastic-like [K13993]
- 130821348: 16.9 kDa class I heat shock protein 1-like [K13993]
- 130823245: 16.9 kDa class I heat shock protein 1-like [K13993]
- 130810241: 17.8 kDa class I heat shock protein-like [K13993]
- 130810562: 22.0 kDa class IV heat shock protein-like [K13993]
- 130810703: 17.6 kDa class II heat shock protein-like [K13993]
- 130811985: 26.5 kDa heat shock protein, mitochondrial [K13993]
- 130812910: small heat shock protein, chloroplastic-like [K13993]
- 130828384: small heat shock protein, chloroplastic-like [K13993]
- 130828385: small heat shock protein, chloroplastic-like [K13993]
- 130828386: small heat shock protein, chloroplastic-like [K13993]
- 130828387: small heat shock protein, chloroplastic-like [K13993]
- 130813793: 17.4 kDa class III heat shock protein [K13993]
- 130814305: 17.8 kDa class I heat shock protein-like [K13993]
- 130814307: 17.8 kDa class I heat shock protein-like [K13993]
- 130814309: 18.1 kDa class I heat shock protein-like [K13993]
- 130801814: 15.7 kDa heat shock protein, peroxisomal isoform X1 [K13993]
- 130814618: 15.4 kDa class V heat shock protein [K13993]
- 130802601: small heat shock protein, chloroplastic-like [K13993]
- 130802606: small heat shock protein, chloroplastic-like [K13993]
- 130802982: 18.3 kDa class I heat shock protein [K13993]
- 130815701: 18.5 kDa class I heat shock protein-like [K13993]
- 130803539: 17.4 kDa class I heat shock protein-like [K13993]
- 130803542: 18.3 kDa class I heat shock protein-like [K13993]
- 130804031: 17.1 kDa class II heat shock protein-like [K13993]
- 130804311: small heat shock protein, chloroplastic [K13993]
- 130828863: OVARIAN TUMOR DOMAIN-containing deubiquitinating enzyme 2 isoform X1 [K13719; EC 3.1.2.-]
- 130806507: uncharacterized protein LOC130806507 [K14018]
- 130821423: ubiquitin receptor RAD23d-like isoform X1 [K10839]
- 130802300: ubiquitin receptor RAD23d [K10839]
- 130804068: ubiquitin receptor RAD23b-like [K10839]
- 130804263: ubiquitin receptor RAD23d-like isoform X1 [K10839]
- 130797622: ubiquitin domain-containing protein DSK2b-like [K04523]
- 130828939: peptide-N(4)-(N-acetyl-beta- glucosaminyl)asparagine amidase-like [K01456; EC 3.5.1.52]
- 130797856: ataxin-3 homolog [K11863; EC 3.4.22.-]
- 130803944: probable ubiquitin conjugation factor E4 [K10597; EC 2.3.2.27]
- 130827199: eukaryotic translation initiation factor 2 subunit alpha homolog [K03237]
- 130824598: subtilisin-like protease SBT6.1 [K08653; EC 3.4.21.112]
- 130798494: membrane-bound transcription factor site-2 protease homolog isoform X1 [K07765; EC 3.4.24.85]
- 130821803: serine/threonine-protein kinase/endoribonuclease IRE1a-like isoform X1 [K08852; EC 2.7.11.1, 3.1.26.-]
- 130798132: serine/threonine-protein kinase/endoribonuclease IRE1b-like [K08852; EC 2.7.11.1, 3.1.26.-]
- 130805826: probable E3 ubiquitin ligase SUD1 [K10661; EC 2.3.2.27]
- 130825245: probable E3 ubiquitin ligase SUD1 [K10661; EC 2.3.2.27]
- 130825209: ubiquitin-conjugating enzyme E2 32 [K10578; EC 2.3.2.23]
- 130827725: ubiquitin-conjugating enzyme E2 34-like [K04554; EC 2.3.2.23]
- 130813816: ubiquitin-conjugating enzyme E2 34-like [K04554; EC 2.3.2.23]
- 130814322: ubiquitin-conjugating enzyme E2 7 [K10575; EC 2.3.2.23]
- 130814323: ubiquitin-conjugating enzyme E2 7-like [K10575; EC 2.3.2.23]
- 130818688: ERAD-associated E3 ubiquitin-protein ligase HRD1B-like [K10601; EC 2.3.2.27]
- 130824655: ERAD-associated E3 ubiquitin-protein ligase component HRD3A-like [K14026]
- 130825422: E3 ubiquitin protein ligase RIN2-like [K10636; EC 2.3.2.36]
- 130813019: E3 ubiquitin-protein ligase CHIP [K09561; EC 2.3.2.27]
- 130805085: ubiquitin-conjugating enzyme E2 28 [K06689; EC 2.3.2.23]
- 130823895: ubiquitin-conjugating enzyme E2 8-like [K06689; EC 2.3.2.23]
- 130825711: ubiquitin-conjugating enzyme E2 28-like [K06689; EC 2.3.2.23]
- 130811398: ubiquitin-conjugating enzyme E2 28 [K06689; EC 2.3.2.23]
- 130813970: ubiquitin-conjugating enzyme E2-17 kDa-like isoform X1 [K06689; EC 2.3.2.23]
- 130798819: ubiquitin-conjugating enzyme E2 10-like [K06689; EC 2.3.2.23]
- 130801345: ubiquitin-conjugating enzyme E2-17 kDa-like [K06689; EC 2.3.2.23]
- 130827464: ubiquitin-conjugating enzyme E2-17 kDa-like isoform X1 [K06689; EC 2.3.2.23]
- 130827373: RING-box protein 1a-like isoform X1 [K03868; EC 2.3.2.32]
- 130813766: RING-box protein 1a-like [K03868; EC 2.3.2.32]
- 130815046: RING-box protein 1a [K03868; EC 2.3.2.32]
- 130809644: cullin-1-like isoform X1 [K03347]
- 130810428: cullin-1 [K03347]
- 130805248: SKP1-like protein 1B [K03094]
- 130820279: SKP1-like protein 1B [K03094]
- 130805550: SKP1-like protein 1 [K03094]
- 130820583: SKP1-like protein 12 [K03094]
- 130821136: SKP1-like protein 12 [K03094]
- 130806249: SKP1-like protein 13 [K03094]
- 130823236: SKP1-like protein 7 [K03094]
- 130823237: SKP1-like protein 7 [K03094]
- 130823239: SKP1-like protein 7 [K03094]
- 130823240: SKP1-like protein 7 [K03094]
- 130823241: SKP1-like protein 7 [K03094]
- 130823244: SKP1-like protein 11 [K03094]
- 130823733: SKP1-like protein 14 [K03094]
- 130809328: SKP1-like protein 1B [K03094]
- 130798716: SKP1-like protein 1A [K03094]
- 130816097: SKP1-like protein 12 [K03094]
- 130816114: SKP1-like protein 12 [K03094]
- 130816169: SKP1-like protein 12 [K03094]
- 130816292: SKP1-like protein 12 [K03094]
- 130816334: SKP1-like protein 12 [K03094]
